Organism: Mesoflavibacter profundi YC1039, genome GCF_014764305.1 (Bacteroidota); 1 of 2 orthologous groups of one pathway present.

- AsnB, Asparagine synthetase B (glutamine-hydrolyzing) (COG0367; EC 6.3.5.4): IFB02_RS08990 (WP_106687624.1, 557 aa)
Not found in this genome: AsnA (COG2502)

Pathway or system: Asparagine biosynthesis.
